Alternate Carbon Metabolism in Treponema berlinense ATCC BAA 909
Subsystem of EMBL GEMs Treponema berlinense ATCC BAA 909, a genome-scale metabolic model of Treponema berlinense ATCC BAA 909. It holds 54 reactions and 49 genes.
The model file names no subsystems; reactions are grouped by the subsystem or pathway that their identifiers have in BiGG, VMH, KEGG or MetaCyc, so a group may be only a fragment of its pathway.

1. S-Propane-1,2-diol facilitated transport
   (S)-Propane-1,2-diol [extracellular space] ⇌ (S)-Propane-1,2-diol [cytosol]

2. Lacaldehyde reductase (S-propane-1,2-diol forming), EC 1.1.1.77
   H+ + L-Lactaldehyde + Nicotinamide adenine dinucleotide - reduced ⇌ (S)-Propane-1,2-diol + Nicotinamide adenine dinucleotide  (cytosol)
   Genes: B5D47_RS09225

3. 5-dehydro-D-gluconate reductase, EC 1.1.1.69
   5-Dehydro-D-gluconate + H+ + Nicotinamide adenine dinucleotide phosphate - reduced ⇌ D-Gluconate + Nicotinamide adenine dinucleotide phosphate  (cytosol)
   Genes: B5D47_RS05490

4. Arabinose-5-phosphate isomerase, EC 5.3.1.13
   D-Ribulose 5-phosphate ⇌ D-Arabinose 5-phosphate  (cytosol)

5. N-acetylmuramate 6-phosphate hydrolase, EC 4.2.1.126
   N-acetylmuramate 6-phosphate + H2O → N-Acetyl-D-glucosamine 6-phosphate + D-Lactate  (cytosol)

6. N-acetylmannosamine 6-phosphate epimerase, EC 5.1.3.9
   N-Acetyl-D-mannosamine 6-phosphate ⇌ N-Acetyl-D-glucosamine 6-phosphate  (cytosol)

7. N-Acetylneuraminate lyase, EC 4.1.3.3
   N-Acetylneuraminate → N-Acetyl-D-mannosamine + Pyruvate  (cytosol)

8. N-acetyl-D-mannosamine kinase, EC 2.7.1.60
   N-Acetyl-D-mannosamine + ATP → N-Acetyl-D-mannosamine 6-phosphate + ADP + H+  (cytosol)
   Genes: hprK

9. Methylisocitrate lyase, EC 4.1.3.30
   Methylisocitrate ⇌ Pyruvate + Succinate  (cytosol)
   Genes: aepX

10. Alcohol dehydrogenase (butanol), EC 1.1.1, 1.1.1.-
   Nicotinamide adenine dinucleotide + Butanol ⇌ Butanal + H+ + Nicotinamide adenine dinucleotide - reduced  (cytosol)
   Genes: B5D47_RS01525

11. Allantoate amidohydrolase, EC 3.5.3.9
   Allantoate + 2 H+ + 2 H2O → CO2 + 2 Ammonium + (-)-Ureidoglycolate  (cytosol)
   Genes: B5D47_RS09265

12. Altronate hydrolase, EC 4.2.1.7
   D-Altronate → 2-Dehydro-3-deoxy-D-gluconate + H2O  (cytosol)
   Genes: B5D47_RS09540

13. 2-dehydro-3-deoxygluconokinase, EC 2.7.1.45
   2-Dehydro-3-deoxy-D-gluconate + ATP → 2-Dehydro-3-deoxy-D-gluconate 6-phosphate + ADP + H+  (cytosol)
   Genes: B5D47_RS06325

14. L-fucose isomerase, EC 5.3.1.3
   D Arabinose ⇌ D-Ribulose  (cytosol)
   Genes: mutS

15. 3,5-cyclic-nucleotide phosphodiesterase
   H2O + Cyclic diguanosine monophosphate → H+ + 5-Phosphoguanylyl(3->5)guanosine  (cytosol)
   Genes: B5D47_RS02065 or WP_078930336.1 or B5D47_RS04560 or B5D47_RS04565 or B5D47_RS05065 or B5D47_RS06345 or B5D47_RS06835 or B5D47_RS06975 or B5D47_RS10540

16. Diacetylchitobiose-6-phosphate hydrolase
   Diacetylchitobiose-6-phosphate + H2O → N-Acetyl-D-glucosamine + N-Acetyl-D-glucosamine 6-phosphate  (cytosol)

17. Glycerol-3-phosphate dehydrogenase (NADP), EC 1.1.1.94
   Glycerol 3-phosphate + Nicotinamide adenine dinucleotide phosphate ⇌ Dihydroxyacetone phosphate + H+ + Nicotinamide adenine dinucleotide phosphate - reduced  (cytosol)
   Genes: B5D47_RS02540

18. Alkaline phosphatase, EC 3.1.3.2
   Dihydroxyacetone phosphate + H2O → Dihydroxyacetone + Phosphate  (cytosol)
   Genes: B5D47_RS00130

19. Rhamnulose-1-phosphate aldolase, EC 4.1.2.19
   L-Rhamnulose 1-phosphate ⇌ Dihydroxyacetone phosphate + L-Lactaldehyde  (cytosol)

20. D-galactose 1-phosphatase, EC 3.1.3.94
   Alpha-D-Galactose 1-phosphate + H2O → D-Galactose + Phosphate  (periplasm)
   Genes: B5D47_RS02985

21. Galactokinase, EC 2.7.1.6
   ATP + D-Galactose ⇌ ADP + Alpha-D-Galactose 1-phosphate + H+  (cytosol)
   Genes: B5D47_RS05920 or B5D47_RS07680

22. UDPglucose--hexose-1-phosphate uridylyltransferase, EC 2.7.7.12
   Alpha-D-Galactose 1-phosphate + UDPglucose ⇌ D-Glucose 1-phosphate + UDPgalactose  (cytosol)

23. Phosphoglucomutase, EC 5.4.2.5
   D-Glucose 1-phosphate ⇌ D-Glucose 6-phosphate  (cytosol)
   Genes: WP_078931075.1 or B5D47_RS09745

24. UDPglucose 4-epimerase, EC 5.1.3.2
   UDPglucose ⇌ UDPgalactose  (cytosol)
   Genes: B5D47_RS07410 or galE

25. Glucuronate isomerase (D-glucuronate), EC 5.3.1.12
   D-Glucuronate ⇌ D-Fructuronate  (cytosol)
   Genes: uxaC

26. Mannonate oxidoreductase, EC 1.1.1.57
   D-Mannonate + Nicotinamide adenine dinucleotide ⇌ D-Fructuronate + H+ + Nicotinamide adenine dinucleotide - reduced  (cytosol)
   Genes: B5D47_RS04180

27. Glucuronate isomerase (D-galacturonate), EC 5.3.1.12
   D-Galacturonate ⇌ D-Tagaturonate  (cytosol)
   Genes: uxaC

28. Tagaturonate reductase, EC 1.1.1.58
   D-Altronate + Nicotinamide adenine dinucleotide ⇌ H+ + Nicotinamide adenine dinucleotide - reduced + D-Tagaturonate  (cytosol)
   Genes: B5D47_RS09545

29. Hexokinase (D-mannose:ATP), EC 2.7.1.7
   ATP + D-Mannose → ADP + H+ + D-Mannose 6-phosphate  (cytosol)
   Genes: WP_078930282.1

30. Mannose-6-phosphate isomerase, EC 5.3.1.8
   D-Mannose 6-phosphate ⇌ D-Fructose 6-phosphate  (cytosol)
   Genes: B5D47_RS03105 or B5D47_RS07630 or B5D47_RS07685

31. Phosphomannomutase, EC 5.4.2.8
   D-Mannose 1-phosphate ⇌ D-Mannose 6-phosphate  (cytosol)
   Genes: B5D47_RS06720

32. Hydroxypyruvate reductase (NADH), EC 1.1.1.81
   H+ + Hydroxypyruvate + Nicotinamide adenine dinucleotide - reduced → (R)-Glycerate + Nicotinamide adenine dinucleotide  (cytosol)
   Genes: B5D47_RS01225

33. L-idonate 5-dehydrogenase, EC 1.1.1.366
   5-Dehydro-D-gluconate + H+ + Nicotinamide adenine dinucleotide - reduced ⇌ L-Idonate + Nicotinamide adenine dinucleotide  (cytosol)

34. D-mannonate hydrolyase, EC 4.2.1.8
   D-Mannonate → 2-Dehydro-3-deoxy-D-gluconate + H2O  (cytosol)
   Genes: uxuA

35. 2-Oxobutanoate formate lyase, EC 2.3.1.54
   2-Oxobutanoate + Coenzyme A → Formate + Propanoyl-CoA  (cytosol)
   Genes: pflB or (pflA and pflB)

36. 2-methylcitrate synthase, EC 2.3.3.5
   H2O + Oxaloacetate + Propanoyl-CoA → 2-Methylcitrate + Coenzyme A + H+  (cytosol)
   Genes: B5D47_RS06960

37. Pyruvate synthase
   2-Oxobutanoate + Coenzyme A + Ferredoxin (oxidized form 4:2) ⇌ CO2 + H+ + Propanoyl-CoA + Ferredoxin (reduced form 4:2)  (cytosol)

38. Phosphate acetyltransferase, EC 2.3.1.8
   Phosphate + Propanoyl-CoA → Coenzyme A + Propanoyl phosphate  (cytosol)
   Genes: pta

39. Propionate kinase, EC 2.7.2.15
   ADP + Propanoyl phosphate ⇌ ATP + Propionate (n-C3:0)  (cytosol)
   Genes: B5D47_RS03860

40. Phosphoglycolate phosphatase, EC 3.1.3.18
   2-Phosphoglycolate + H2O → Glycolate + Phosphate  (cytosol)
   Genes: B5D47_RS01450 or B5D47_RS03140 or B5D47_RS04110 or B5D47_RS05080

41. Phosphopentomutase 2 (deoxyribose), EC 5.4.2.7
   2-Deoxy-D-ribose 1-phosphate ⇌ 2-Deoxy-D-ribose 5-phosphate  (cytosol)

42. Deoxyribose-phosphate aldolase, EC 4.1.2.4
   2-Deoxy-D-ribose 5-phosphate → Acetaldehyde + Glyceraldehyde 3-phosphate  (cytosol)
   Genes: deoC

43. L-rhamnose isomerase, EC 5.3.1.14
   L-Rhamnose ⇌ L-Rhamnulose  (cytosol)

44. Rhamnulokinase, EC 2.7.1.5
   ATP + L-Rhamnulose → ADP + H+ + L-Rhamnulose 1-phosphate  (cytosol)

45. Amylomaltase (maltotriose), EC 2.4.1.25
   Maltose + Maltotriose → D-Glucose + Maltotetraose  (cytosol)
   Genes: malQ

46. Xylose isomerase, EC 5.3.1.5
   D-Glucose ⇌ D-Fructose  (cytosol)

47. Hexokinase (D-fructose:ATP), EC 2.7.1.4
   ATP + D-Fructose → ADP + D-Fructose 6-phosphate + H+  (cytosol)
   Genes: WP_078930282.1

48. Amylomaltase (maltotetraose), EC 2.4.1.25
   Maltose + Maltotetraose → D-Glucose + Maltopentaose  (cytosol)
   Genes: malQ

49. Amylomaltase (maltopentaose), EC 2.4.1.25
   Maltose + Maltopentaose → D-Glucose + Maltohexaose  (cytosol)
   Genes: malQ

50. Amylomaltase (maltohexaose), EC 2.4.1.25
   Maltose + Maltohexaose → D-Glucose + Maltoheptaose  (cytosol)
   Genes: malQ

51. Maltooligosyltrehalose synthase (maltopentaose)
   Maltopentaose → Maltotriosyltrehalose  (cytosol)

52. Maltooligosyltrehalose trehalohydrolase (maltotriosyltrehalose)
   H2O + Maltotriosyltrehalose → Maltotriose + Trehalose  (cytosol)

53. Maltose trehalose isomerase, EC 5.4.99.16
   Trehalose ⇌ Maltose  (cytosol)

54. Alpha,alpha-trehalase, EC 3.2.1.28
   H2O + Trehalose → 2 D-Glucose  (cytosol)
   Genes: B5D47_RS07855

Genes: B5D47_RS05490, B5D47_RS01525, B5D47_RS00130, B5D47_RS09265, B5D47_RS09540, malQ, hprK, mutS, B5D47_RS02065, WP_078930336.1, B5D47_RS04560, B5D47_RS04565, B5D47_RS05065, B5D47_RS06345, B5D47_RS06835, B5D47_RS06975, B5D47_RS10540, B5D47_RS06325, deoC, B5D47_RS02540, B5D47_RS02985, B5D47_RS05920, B5D47_RS07680, uxaC, WP_078930282.1, B5D47_RS01225, B5D47_RS09225, B5D47_RS03105, B5D47_RS07630, B5D47_RS07685, B5D47_RS04180, aepX, B5D47_RS06960, uxuA, pflB, pflA, B5D47_RS01450, B5D47_RS03140, B5D47_RS04110, B5D47_RS05080, WP_078931075.1, B5D47_RS09745, B5D47_RS06720, B5D47_RS03860, pta, B5D47_RS09545, B5D47_RS07855, B5D47_RS07410, galE